A KEGG organism pathway
Organism: Rhizobium bangladeshense (Prokaryotes > Bacteria > Alphaproteobacteria > Rhizobium)
Derived from the reference map by orthology, which does not show that the pathway is active here.
Only part of this genome's gene assignments is listed here.

[Reactions]
  L-Tyrosine <=> 3-(4-Hydroxyphenyl)pyruvate. L-Tyrosine + 2-Oxoglutarate <=> 3-(4-Hydroxyphenyl)pyruvate + L-Glutamate (R00734, EC 2.6.1.1, 2.6.1.57, 2.6.1.9). Catalysed by aspartate aminotransferase: J2J98_15110, J2J98_26630; histidinol-phosphate aminotransferase: J2J98_06665, J2J98_19365, J2J98_20395, J2J98_26700; aromatic-amino-acid transaminase: J2J98_23540.
  Prephenate => 3-(4-Hydroxyphenyl)pyruvate. Prephenate + NAD+ <=> 3-(4-Hydroxyphenyl)pyruvate + CO2 + NADH + H+ (R01728, EC 1.3.1.12). Catalysed by cyclohexadieny/prephenate dehydrogenase: J2J98_19360.

Name of this pathway: Novobiocin biosynthesis - Rhizobium bangladeshense
KEGG pathway rban00401
Class: Metabolism > Biosynthesis of other secondary metabolites
